A KEGG organism pathway
Organism: Vibrio nigripulchritudo (Prokaryotes > Bacteria > other Gammaproteobacteria > Vibrio)
Derived from the reference map by orthology, which does not show that the pathway is active here.

Reactions
* 1D-myo-Inositol 3-phosphate => myo-Inositol. 1D-myo-Inositol 3-phosphate + H2O <=> myo-Inositol + Orthophosphate (R01187, EC 3.1.3.25). Catalysed by myo-inositol-1(or 4)-monophosphatase: suhB (VIBNI_A2790).
* Inositol 1-phosphate => myo-Inositol. Inositol 1-phosphate + H2O <=> myo-Inositol + Orthophosphate (R01185, EC 3.1.3.25). Catalysed by myo-inositol-1(or 4)-monophosphatase: suhB.
* myo-Inositol <=> 2,4,6/3,5-Pentahydroxycyclohexanone. myo-Inositol + NAD+ <=> 2,4,6/3,5-Pentahydroxycyclohexanone + NADH + H+ (R01183, EC 1.1.1.18). Catalysed by myo-inositol 2-dehydrogenase / D-chiro-inositol 1-dehydrogenase: idhA (VIBNI_A2174).
* 2,4,6/3,5-Pentahydroxycyclohexanone <=> 3D-3,5/4-Trihydroxycyclohexane-1,2-dione. 2,4,6/3,5-Pentahydroxycyclohexanone <=> 3D-3,5/4-Trihydroxycyclohexane-1,2-dione + H2O (R02782, EC 4.2.1.44). Catalysed by inosose dehydratase: VIBNI_A2157, VIBNI_B0528.
* 3D-3,5/4-Trihydroxycyclohexane-1,2-dione => 5-Deoxy-D-glucuronate. 3D-3,5/4-Trihydroxycyclohexane-1,2-dione + H2O <=> 5-Deoxy-D-glucuronate (R08603, EC 3.7.1.22). Catalysed by 3D-(3,5/4)-trihydroxycyclohexane-1,2-dione acylhydrolase (decyclizing): iolD (VIBNI_A2158).
* 5-Deoxy-D-glucuronate <=> 2-Deoxy-5-keto-D-gluconic acid (R08503, EC 5.3.1.30). Catalysed by 5-deoxy-glucuronate isomerase: VIBNI_A2161, iolB (VIBNI_A2175).
* 2-Deoxy-5-keto-D-gluconic acid => 2-Deoxy-5-keto-D-gluconic acid 6-phosphate. 2-Deoxy-5-keto-D-gluconic acid + ATP <=> 2-Deoxy-5-keto-D-gluconic acid 6-phosphate + ADP (R05661, EC 2.7.1.92). Catalysed by 5-dehydro-2-deoxygluconokinase: VIBNI_A2143, VIBNI_A2160.
* 3-Oxopropanoate => Acetyl-CoA. 3-Oxopropanoate + CoA + NAD+ <=> Acetyl-CoA + CO2 + NADH + H+ (R00705, EC 1.2.1.18, 1.2.1.27). Catalysed by malonate-semialdehyde dehydrogenase (acetylating) / methylmalonate-semialdehyde dehydrogenase: mmsA (VIBNI_A0949), mmsA (VIBNI_A2098), mmsA (VIBNI_A2144), mmsA (VIBNI_B2099).
* 3-Oxopropanoate => Acetyl-CoA. 3-Oxopropanoate + CoA + NADP+ <=> Acetyl-CoA + CO2 + NADPH + H+ (R00706, EC 1.2.1.18). Catalysed by malonate-semialdehyde dehydrogenase (acetylating) / methylmalonate-semialdehyde dehydrogenase: mmsA.
* Glycerone phosphate => D-Glyceraldehyde 3-phosphate. D-Glyceraldehyde 3-phosphate <=> Glycerone phosphate (R01015, EC 5.3.1.1). Catalysed by triosephosphate isomerase (TIM): tpiA (VIBNI_A3617).
* myo-Inositol 4-phosphate => myo-Inositol. myo-Inositol 4-phosphate + H2O <=> myo-Inositol + Orthophosphate (R01186, EC 3.1.3.25). Catalysed by myo-inositol-1(or 4)-monophosphatase: suhB.
* D-Glucose 6-phosphate <=> 1D-myo-Inositol 3-phosphate (R07324, EC 5.5.1.4). Catalysed by myo-inositol-1-phosphate synthase: ino (VIBNI_A3473).
* 1D-chiro-Inositol <=> 1-Keto-D-chiro-inositol. 1D-chiro-Inositol + NAD+ <=> 1-Keto-D-chiro-inositol + NADH + H+ (R09951, EC 1.1.1.369). Catalysed by myo-inositol 2-dehydrogenase / D-chiro-inositol 1-dehydrogenase: idhA.

Name of this pathway: Inositol phosphate metabolism - Vibrio nigripulchritudo
KEGG pathway vni00562
Class: Metabolism > Carbohydrate metabolism
